Pathway: Carbon fixation pathways in prokaryotes - Halanaerobium hydrogeniformans
KEGG pathway has00720
Organism: Halanaerobium hydrogeniformans (Prokaryotes > Bacteria > Clostridia > Halanaerobium)
Genes are placed on KEGG's reference pathway by orthology. The organism may not use every step.
Class: Metabolism > Energy metabolism

Phosphate acetyltransferase-acetate kinase pathway, acetyl-CoA => acetate (module M00579, complete in this genome)
1. Acetyl-CoA <=> Acetyl phosphate. Acetyl-CoA + Orthophosphate <=> CoA + Acetyl phosphate (R00230, EC 2.3.1.8). Catalysed by phosphate acetyltransferase: Halsa_1556.
2. Acetyl phosphate <=> Acetate. ATP + Acetate <=> ADP + Acetyl phosphate (R00315, EC 2.7.2.1). Catalysed by acetate kinase: Halsa_1000, Halsa_1555.

Reductive citrate cycle (Arnon-Buchanan cycle) (module M00173, partly present)
1. Acetyl-CoA => Pyruvate. 2 Reduced ferredoxin + Acetyl-CoA + CO2 + 2 H+ <=> 2 Oxidized ferredoxin + Pyruvate + CoA (R01196, EC 1.2.7.1, 1.2.7.11). Catalysed by 2-oxoglutarate/2-oxoacid ferredoxin oxidoreductase subunit alpha: Halsa_0798; 2-oxoglutarate/2-oxoacid ferredoxin oxidoreductase subunit beta: Halsa_0799; pyruvate-ferredoxin/flavodoxin oxidoreductase: Halsa_2334. Alternatively: Pyruvate + CoA + Oxidized flavodoxin <=> Acetyl-CoA + CO2 + Reduced flavodoxin (R10866, EC 1.2.8.1). Catalysed by pyruvate-ferredoxin/flavodoxin oxidoreductase: Halsa_2334.
2. Pyruvate => Phosphoenolpyruvate. ATP + Pyruvate + Orthophosphate <=> AMP + Phosphoenolpyruvate + Diphosphate (R00206, EC 2.7.9.1). Catalysed by pyruvate, orthophosphate dikinase: Halsa_0183, Halsa_1850.
3. Phosphoenolpyruvate => Oxaloacetate. Reaction R00345. No gene is listed for this step.
- Alternative to steps 2-3: Pyruvate => Oxaloacetate. ATP + Pyruvate + HCO3- <=> ADP + Orthophosphate + Oxaloacetate (R00344, EC 6.4.1.1). Catalysed by pyruvate carboxylase: Halsa_1206.
4. Oxaloacetate => (S)-Malate. Reaction R00342. No gene is listed for this step.
5. (S)-Malate <=> Fumarate. (S)-Malate <=> Fumarate + H2O (R01082, EC 4.2.1.2). Catalysed by fumarate hydratase, class II: Halsa_0750.
6. Fumarate <=> Succinate. Reaction R02164 or R00402. No gene is listed for this step.
7. Succinate => Succinyl-CoA. ATP + Succinate + CoA <=> ADP + Orthophosphate + Succinyl-CoA (R00405, EC 6.2.1.5). Catalysed by succinyl-CoA synthetase alpha subunit: Halsa_0177; succinyl-CoA synthetase beta subunit: Halsa_0176.
8. Succinyl-CoA => 2-Oxoglutarate. 2 Reduced ferredoxin + Succinyl-CoA + CO2 + 2 H+ <=> 2 Oxidized ferredoxin + 2-Oxoglutarate + CoA (R01197, EC 1.2.7.11, 1.2.7.3). Catalysed by 2-oxoglutarate/2-oxoacid ferredoxin oxidoreductase subunit alpha: Halsa_0798; 2-oxoglutarate/2-oxoacid ferredoxin oxidoreductase subunit beta: Halsa_0799.
9. 2-Oxoglutarate => Isocitrate. Reaction R00267. No gene is listed for this step.
10. Isocitrate => cis-Aconitate. Isocitrate <=> cis-Aconitate + H2O (R01900, EC 4.2.1.3). Catalysed by aconitate hydratase 2 / 2-methylisocitrate dehydratase: Halsa_2045.
11. cis-Aconitate => Citrate. Citrate <=> cis-Aconitate + H2O (R01325, EC 4.2.1.3). Catalysed by aconitate hydratase 2 / 2-methylisocitrate dehydratase: Halsa_2045.
12. Citrate => (3S)-Citryl-CoA. Reaction R01322. No gene is listed for this step.
13. (3S)-Citryl-CoA => Oxaloacetate + Acetyl-CoA. Reaction R00354. No gene is listed for this step.

Further reactions
- Formate + Tetrahydrofolate => 10-Formyltetrahydrofolate. Tetrahydrofolate + Formate + ATP <=> ADP + Orthophosphate + 10-Formyltetrahydrofolate (R00943, EC 6.3.4.3). Catalysed by formate--tetrahydrofolate ligase: Halsa_1963.
- 10-Formyltetrahydrofolate => 5,10-Methenyltetrahydrofolate. 5,10-Methenyltetrahydrofolate + H2O <=> 10-Formyltetrahydrofolate + H+ (R01655, EC 3.5.4.9). Catalysed by methylenetetrahydrofolate dehydrogenase (NADP+) / methenyltetrahydrofolate cyclohydrolase: Halsa_1802.
- 5,10-Methenyltetrahydrofolate => 5,10-Methylenetetrahydrofolate. 5,10-Methylenetetrahydrofolate + NADP+ <=> 5,10-Methenyltetrahydrofolate + NADPH (R01220, EC 1.5.1.5). Catalysed by methylenetetrahydrofolate dehydrogenase (NADP+) / methenyltetrahydrofolate cyclohydrolase: Halsa_1802.
- 5,10-Methylenetetrahydrofolate => 5-Methyltetrahydrofolate. 5-Methyltetrahydrofolate + NAD+ <=> 5,10-Methylenetetrahydrofolate + NADH + H+ (R07168, EC 1.5.1.54). Catalysed by methylenetetrahydrofolate reductase (NADH): Halsa_1711.

Modules complete in this genome
- Phosphate acetyltransferase-acetate kinase pathway, acetyl-CoA => acetate (M00579)
